One subsystem of ecModel (Yeast-Species-GEMs, ec_Eremothecium_sinecaudum_GEM), a genome-scale metabolic model of Eremothecium sinecaudum: 31 reactions and 21 genes.

1. deoxyribokinase (No1)
   2-deoxy-D-ribose + ATP + 2.7233e-05 prot_A0A109UYD1 -> 2-deoxy-D-ribose 5-phosphate + ADP + H+  (cytoplasm)
   Genes: RBK1

2. ribokinase (No1)
   ATP + D-ribose + 2.572e-05 prot_A0A109UYD1 -> ADP + H+ + ribose-5-phosphate  (cytoplasm)
   Genes: RBK1

3. phosphoribosylpyrophosphate synthetase, EC 2.7.6.1
   ATP + ribose-5-phosphate -> AMP + H+ + PRPP  (cytoplasm)
   Genes: (PRS1 and PRS2) or (PRS1 and PRS3) or (PRS1 and AW171_hschr84684) or (PRS2 and PRS5) or (AW171_hschr84684 and PRS5)

4. phosphopentomutase (reversible), EC 5.4.2.2, 5.4.2.7
   ribose-5-phosphate -> alpha-D-ribose 1-phosphate(2-)  (cytoplasm)
   Genes: AW171_hschr2397 or PGM2 or PRM15

5. phosphopentomutase, EC 5.4.2.2, 5.4.2.7
   alpha-D-ribose 1-phosphate(2-) -> ribose-5-phosphate  (cytoplasm)
   Genes: AW171_hschr2397 or PGM2 or PRM15

6. ribose-5-phosphate isomerase (reversible), EC 5.3.1.6
   ribose-5-phosphate -> D-ribulose 5-phosphate  (cytoplasm)
   Genes: RKI1

7. ribose-5-phosphate isomerase, EC 5.3.1.6
   D-ribulose 5-phosphate -> ribose-5-phosphate  (cytoplasm)
   Genes: RKI1

8. transketolase 1 (No1)
   D-xylulose 5-phosphate + ribose-5-phosphate + 2.851e-06 prot_A0A109UWT9 -> glyceraldehyde 3-phosphate + sedoheptulose 7-phosphate  (cytoplasm)
   Genes: AW171_hschr2294

9. transaldolase (No1)
   glyceraldehyde 3-phosphate + sedoheptulose 7-phosphate + 2.1368e-05 prot_A0A0X8HUM8 -> D-erythrose 4-phosphate + D-fructose 6-phosphate  (cytoplasm)
   Genes: TAL1

10. transketolase 2 (No1)
   D-erythrose 4-phosphate + D-xylulose 5-phosphate + 2.851e-06 prot_A0A109UWT9 -> D-fructose 6-phosphate + glyceraldehyde 3-phosphate  (cytoplasm)
   Genes: AW171_hschr2294

11. phosphofructokinase (No1)
   ATP + D-fructose 6-phosphate + 7.7809e-07 prot_A0A0X8HTZ2 -> ADP + D-fructose 1,6-bisphosphate + H+  (cytoplasm)
   Genes: PFK1

12. fructose-bisphosphatase, EC 3.1.3.11
   D-fructose 1,6-bisphosphate + H2O -> D-fructose 6-phosphate + phosphate  (cytoplasm)
   Genes: FBP1

13. glucose-6-phosphate isomerase (reversible) (No1)
   D-fructose 6-phosphate + 4.2735e-07 prot_A0A0X8HSU0 -> D-glucose 6-phosphate  (cytoplasm)
   Genes: PGI1

14. phosphoglucomutase, EC 5.4.2.2
   D-glucose 6-phosphate -> D-glucose 1-phosphate  (cytoplasm)
   Genes: PGM2 or AW171_hschr2397

15. phosphoglucomutase (reversible), EC 5.4.2.2
   D-glucose 1-phosphate -> D-glucose 6-phosphate  (cytoplasm)
   Genes: PGM2 or AW171_hschr2397

16. glucose 6-phosphate dehydrogenase (No1)
   D-glucose 6-phosphate + NADP(+) + 3.3467e-06 prot_A0A120K1L2 -> 6-O-phosphono-D-glucono-1,5-lactone + H+ + NADPH  (cytoplasm)
   Genes: ZWF1

17. 6-phosphogluconolactonase, EC 3.1.1.31
   6-O-phosphono-D-glucono-1,5-lactone + H2O -> 6-phospho-D-gluconate + H+  (cytoplasm)
   Genes: AW171_hschr74455 or SOL3

18. phosphogluconate dehydrogenase (No1)
   6-phospho-D-gluconate + NADP(+) + 3.8052e-06 prot_A0A109UWH7 -> CO2 + D-ribulose 5-phosphate + NADPH  (cytoplasm)
   Genes: AW171_hschr31709

19. ribulose 5-phosphate 3-epimerase (No1)
   D-ribulose 5-phosphate + 2.1368e-07 prot_A0A109UX06 -> D-xylulose 5-phosphate  (cytoplasm)
   Genes: RPE1

20. ribulose 5-phosphate 3-epimerase (reversible) (No1)
   D-xylulose 5-phosphate + 2.1368e-07 prot_A0A109UX06 -> D-ribulose 5-phosphate  (cytoplasm)
   Genes: RPE1

21. glucose-6-phosphate isomerase (No1)
   D-glucose 6-phosphate + 2.7778e-07 prot_A0A0X8HSU0 -> D-fructose 6-phosphate  (cytoplasm)
   Genes: PGI1

22. transaldolase (reversible) (No1)
   D-erythrose 4-phosphate + D-fructose 6-phosphate + 1.213e-05 prot_A0A0X8HUM8 -> glyceraldehyde 3-phosphate + sedoheptulose 7-phosphate  (cytoplasm)
   Genes: TAL1

23. fructose-bisphosphate aldolase (reversible) (No1)
   dihydroxyacetone phosphate + glyceraldehyde 3-phosphate + 0.13889 prot_A0A0X8HSX2 -> D-fructose 1,6-bisphosphate  (cytoplasm)
   Genes: FBA1

24. fructose-bisphosphate aldolase (No1)
   D-fructose 1,6-bisphosphate + 6.0386e-06 prot_A0A0X8HSX2 -> dihydroxyacetone phosphate + glyceraldehyde 3-phosphate  (cytoplasm)
   Genes: FBA1

25. D-fructose 1-phosphate D-glyceraldehyde-3-phosphate-lyase (reversible) (No1)
   D-glyceraldehyde + dihydroxyacetone phosphate + 0.13889 prot_A0A0X8HSX2 -> D-fructose 1-phosphate  (cytoplasm)
   Genes: FBA1

26. D-fructose 1-phosphate D-glyceraldehyde-3-phosphate-lyase (No1)
   D-fructose 1-phosphate + 4.5687e-05 prot_A0A0X8HSX2 -> D-glyceraldehyde + dihydroxyacetone phosphate  (cytoplasm)
   Genes: FBA1

27. sedoheptulose 1,7-bisphosphate D-glyceraldehyde-3-phosphate-lyase (reversible) (No1)
   D-erythrose 4-phosphate + dihydroxyacetone phosphate + 0.13889 prot_A0A0X8HSX2 -> sedoheptulose 1,7-bisphosphate  (cytoplasm)
   Genes: FBA1

28. sedoheptulose 1,7-bisphosphate D-glyceraldehyde-3-phosphate-lyase (No1)
   sedoheptulose 1,7-bisphosphate + 0.092593 prot_A0A0X8HSX2 -> D-erythrose 4-phosphate + dihydroxyacetone phosphate  (cytoplasm)
   Genes: FBA1

29. transketolase 1 (reversible) (No1)
   glyceraldehyde 3-phosphate + sedoheptulose 7-phosphate + 2.851e-06 prot_A0A109UWT9 -> D-xylulose 5-phosphate + ribose-5-phosphate  (cytoplasm)
   Genes: AW171_hschr2294

30. transketolase 2 (reversible) (No1)
   D-fructose 6-phosphate + glyceraldehyde 3-phosphate + 2.851e-06 prot_A0A109UWT9 -> D-erythrose 4-phosphate + D-xylulose 5-phosphate  (cytoplasm)
   Genes: AW171_hschr2294

31. phosphofructokinase (s7p) (No1)
   ATP + sedoheptulose 7-phosphate + 7.7809e-07 prot_A0A0X8HTZ2 -> ADP + H+ + sedoheptulose 1,7-bisphosphate  (cytoplasm)
   Genes: PFK1

Genes: AW171_hschr74455, SOL3, FBP1, PGM2, AW171_hschr2397, PRM15, PRS1, PRS2, PRS3, AW171_hschr84684, PRS5, RKI1, FBA1, RBK1, ZWF1, PGI1, PFK1, AW171_hschr31709, RPE1, TAL1, AW171_hschr2294

Subsystem: Pentose phosphate pathway